Gut microbiome atlas model msp_2054: Arginine and proline metabolism
Organism: unclassified Ruminococcaceae (metagenomic species pangenome msp_2054)
15 reactions.
The model file names no subsystems; reactions are grouped by the subsystem or pathway that their identifiers have in BiGG, VMH, KEGG or MetaCyc, so a group may be only a fragment of its pathway.

- NAD + L-Proline <-> NADH + H+ + 1-Pyrroline-5-carboxylate in the cytosol. L-Proline:NAD+ 5-oxidoreductase (EC 1.5.1.2), no gene assigned.
- NADP + L-Proline <-> NADPH + H+ + 1-Pyrroline-5-carboxylate in the cytosol. L-Proline:NADP+ 5-oxidoreductase (EC 1.5.1.2), no gene assigned.
- 2-Oxoglutarate + N-Acetylornithine <-> L-Glutamate + 2-Acetamido-5-oxopentanoate in the cytosol. N2-Acetyl-L-ornithine:2-oxoglutarate aminotransferase (EC 2.6.1.11), no gene assigned.
- Acetyl-CoA + L-Glutamate -> CoA + H+ + N-Acetyl-L-glutamate in the cytosol. Acetyl-CoA:L-glutamate N-acetyltransferase (EC 2.3.1.1), no gene assigned.
- L-Glutamate + N-Acetylornithine <-> Ornithine + N-Acetyl-L-glutamate in the cytosol. N2-Acetyl-L-ornithine:L-glutamate N-acetyltransferase (EC 2.3.1.35), no gene assigned.
- Ornithine + H+ -> CO2 + Putrescine in the cytosol. L-Ornithine carboxy-lyase (EC 4.1.1.17), no gene assigned.
- Acetyl-CoA + Putrescine -> CoA + H+ + N-Acetylputrescine in the cytosol. Acetyl-CoA:alkane-alpha,omega-diamine N-acetyltransferase (EC 2.3.1.57), no gene assigned.
- 2-Oxoglutarate + Putrescine <-> L-Glutamate + 4-Aminobutanal in the cytosol. putrescine:2-oxoglutarate aminotransferase (EC 2.6.1.29, 2.6.1.82), no gene assigned.
- H2O + NAD + 4-Aminobutanal -> NADH + 2 H+ + GABA in the cytosol. 4-aminobutanal:NAD+ 1-oxidoreductase (EC 1.2.1.19, 1.2.1.3), no gene assigned.
- ATP + H+ + N-Acetyl-L-glutamate <-> ADP + n-acetylglutamyl-phosphate in the cytosol. ATP:N-acetyl-L-glutamate 5-phosphotransferase (EC 2.7.2.8), no gene assigned.
- NADP + Phosphate + 2-Acetamido-5-oxopentanoate <-> NADPH + n-acetylglutamyl-phosphate in the cytosol. N-Acetyl-L-glutamate-5-semialdehyde:NADP+ 5-oxidoreductase (EC 1.2.1.38), no gene assigned.
- NAD + trans-4-Hydroxy-L-proline <-> NADH + H+ + 3-Hydroxy-L-1-pyrroline-5-carboxylate in the cytosol. trans-4-Hydroxy-L-proline:NAD+ 5-oxidoreductase (EC 1.5.1.2, 1.5.1.12), no gene assigned.
- NADP + trans-4-Hydroxy-L-proline <-> NADPH + H+ + 3-Hydroxy-L-1-pyrroline-5-carboxylate in the cytosol. trans-4-Hydroxy-L-proline:NADP+ 5-oxidoreductase (EC 1.5.1.2, 1.5.1.12), no gene assigned.
- NADP + Phosphate + L-Glutamate5-semialdehyde <-> NADPH + L-Glutamyl 5-phosphate in the cytosol. L-Glutamate-5-semialdehyde:NADP+ 5-oxidoreductase (phosphorylationg) (EC 1.2.1.41), no gene assigned.
- H2O + O2 + gamma-L-Glutamylputrescine -> NH3 + H2O2 + gamma-glutamyl-gamma-butyraldehyde in the cytosol. rxn05124 (EC 1.4.3.-), no gene assigned.